Pathway: Carbapenem biosynthesis - Nakaseomyces glabratus
KEGG pathway cgr00332
Organism: Nakaseomyces glabratus (Eukaryotes > Fungi > Ascomycetes > Saccharomycetes)
Genes are placed on KEGG's reference pathway by orthology. The organism may not use every step.
Class: Metabolism > Biosynthesis of other secondary metabolites

Carbapenems are broad-spectrum beta-lactam antibiotics, which are often considered as the antibiotics of last resort. A naturally occurring carbapenem, thienamycin, was first discovered in Streptomyces cattleya. This diagram shows how a simple carbapenem, carbapenem-3-carboxylate, is synthesized from malonyl-CoA and pyrroline-5-carboxylate. For structurally complex carbapenems, such as thienamycin, olivanic acid, epi-thienamycin and carbapenems of the OA-6129 group, uncertainty remains about the mechanism and timing for the inversion of the C-5 carbapenam bridgehead, the desaturation of the C-2/C-3 bond and the attachment of the C-2 and C-6 side chains.

Reactions
- L-Glutamate => L-Glutamyl 5-phosphate. ATP + L-Glutamate <=> ADP + L-Glutamyl 5-phosphate (R00239, EC 2.7.2.11). Catalysed by glutamate 5-kinase: PRO1 (2887220), GVI51_H01221 (2888878).
- L-Glutamyl 5-phosphate => L-Glutamate 5-semialdehyde. L-Glutamate 5-semialdehyde + Orthophosphate + NADP+ <=> L-Glutamyl 5-phosphate + NADPH + H+ (R03313, EC 1.2.1.41). Catalysed by glutamate-5-semialdehyde dehydrogenase: PRO2 (2887611).

Compounds on the reference map, across all species
CoA; L-Glutamate; Malonyl-CoA; L-Cysteine; L-Proline; Pantetheine; Pantetheine 4'-phosphate; L-Glutamate 5-semialdehyde; L-Glutamyl 5-phosphate; (S)-1-Pyrroline-5-carboxylate; Thienamycin; (5R)-Carbapen-2-em-3-carboxylate; Epithienamycin E; (2S,5S)-trans-Carboxymethylproline; (3S,5S)-Carbapenam-3-carboxylic acid; 8-Dehydroxythienamycin; Northienamycin; OA-6129 B1; OA-6129 B2; N-Acetylthienamycin; Epithienamycin F; OA-6129 A; OA-6129 C; MM 4550; Deacetylepithienamycin F; C20817; C20818; C20819; 2,3-Dihydrothienamycin; C20821; C20822; C20823

Related pathways
- Arginine and proline metabolism
